# Lysine degradation - Halomonas qaidamensis
KEGG pathway hqd00310
Organism: Halomonas qaidamensis (Prokaryotes > Bacteria > other Gammaproteobacteria > Halomonas)
The steps and any description are KEGG's general ones. This genome's genes are matched to them by orthology.
Class: Metabolism > Amino acid metabolism

## Lysine degradation, bacteria, L-lysine => glutarate => succinate/acetyl-CoA (module M00957, partly present)
Step 1: L-Lysine => 5-Aminopentanamide. Reaction R00449. No gene is listed for this step.
Step 2: 5-Aminopentanamide => 5-Aminopentanoate. Reaction R02273. No gene is listed for this step.
Step 3: 5-Aminopentanoate <=> 5-Oxopentanoate. 5-Aminopentanoate + 2-Oxoglutarate <=> 5-Oxopentanoate + L-Glutamate (R02274, EC 2.6.1.48). Catalysed by 4-aminobutyrate aminotransferase / (S)-3-amino-2-methylpropionate transaminase / 5-aminovalerate transaminase: gabT (K1Y77_03405), gabT (K1Y77_14045).
Step 4: 5-Oxopentanoate <=> Glutarate. 5-Oxopentanoate + NAD+ + H2O <=> Glutarate + NADH + H+ (R02401, EC 1.2.1.20). Catalysed by succinate-semialdehyde dehydrogenase / glutarate-semialdehyde dehydrogenase: K1Y77_09150, K1Y77_12555, K1Y77_14050.
Step 5: Glutarate + 2-Oxoglutarate => (S)-2-Hydroxyglutarate + Succinate. Reaction R12216. No gene is listed for this step.
Step 6: (S)-2-Hydroxyglutarate => 2-Oxoglutarate. (S)-2-Hydroxyglutarate + Quinone <=> 2-Oxoglutarate + Hydroquinone (R12217, EC 1.1.5.13). Catalysed by (S)-2-hydroxyglutarate dehydrogenase: lhgO (K1Y77_03430).
Step 7: From the product of step 4: Glutarate => Glutaryl-CoA. Glutarate + Succinyl-CoA <=> Glutaryl-CoA + Succinate (R13035, EC 2.8.3.-). Catalysed by glutaryl-CoA transferase: K1Y77_03415.
Step 8: Glutaryl-CoA => Crotonoyl-CoA. Glutaryl-CoA + Electron-transferring flavoprotein <=> Crotonoyl-CoA + Reduced electron-transferring flavoprotein + CO2 (R02488, EC 1.3.8.6). Catalysed by glutaryl-CoA dehydrogenase: K1Y77_03420.
Step 9: Crotonoyl-CoA => (S)-3-Hydroxybutanoyl-CoA. (S)-3-Hydroxybutanoyl-CoA <=> Crotonoyl-CoA + H2O (R03026, EC 4.2.1.17). Catalysed by enoyl-CoA hydratase: K1Y77_14835; 3-hydroxyacyl-CoA dehydrogenase / enoyl-CoA hydratase / 3-hydroxybutyryl-CoA epimerase / enoyl-CoA isomerase: fadB (K1Y77_06180).
Step 10: (S)-3-Hydroxybutanoyl-CoA <=> Acetoacetyl-CoA. (S)-3-Hydroxybutanoyl-CoA + NAD+ <=> Acetoacetyl-CoA + NADH + H+ (R01975, EC 1.1.1.35). Catalysed by 3-hydroxyacyl-CoA dehydrogenase / enoyl-CoA hydratase / 3-hydroxybutyryl-CoA epimerase / enoyl-CoA isomerase: fadB.
Step 11: Acetoacetyl-CoA => Acetyl-CoA. 2 Acetyl-CoA <=> CoA + Acetoacetyl-CoA (R00238, EC 2.3.1.9). Catalysed by acetyl-CoA C-acetyltransferase: K1Y77_01520, K1Y77_06040, bktB (K1Y77_06140).

## Further reactions
* L-Lysine <=> D-Lysine (R00460, EC 5.1.1.10). Catalysed by amino-acid racemase: K1Y77_04600; amino-acid racemase: alr (K1Y77_10730).
* D-Lysine <=> 6-Amino-2-oxohexanoate (R13034). Catalysed by D-lysine oxidase: K1Y77_08655.
* 2-Oxoadipate => (R)-2-Hydroxyglutarate. 2-Oxoadipate + Oxygen <=> (R)-2-Hydroxyglutarate + CO2 (R13011, EC 1.13.11.93). Catalysed by 2-oxoadipate dioxygenase/decarboxylase: K1Y77_16550.
* (R)-2-Hydroxyglutarate <=> 2-Oxoglutarate (R13036, EC 1.1.-.-). Catalysed by (R)-2-hydroxyglutarate dehydrogenase: K1Y77_05705.
* [Dihydrolipoyllysine-residue succinyltransferase] S-glutaryldihydrolipoyllysine => Glutaryl-CoA. Glutaryl-CoA + Enzyme N6-(dihydrolipoyl)lysine <=> CoA + [Dihydrolipoyllysine-residue succinyltransferase] S-glutaryldihydrolipoyllysine (R02571, EC 2.3.1.61). Catalysed by 2-oxoglutarate dehydrogenase E2 component (dihydrolipoamide succinyltransferase): odhB (K1Y77_04820).
* Enzyme N6-(dihydrolipoyl)lysine => Enzyme N6-(lipoyl)lysine. Enzyme N6-(dihydrolipoyl)lysine + NAD+ <=> Enzyme N6-(lipoyl)lysine + NADH + H+ (R07618, EC 1.8.1.4). Catalysed by dihydrolipoyl dehydrogenase: lpdA (K1Y77_04825), K1Y77_15060.

## Other genes on the map
* K1Y77_01315: CoA transferase subunit
